L-serine biosynthesis in Extibacter muris

Class: Amino-acid biosynthesis. Proteins placed by automatic annotation (unreviewed entries).

Sub-pathway: L-serine from 3-phospho-D-glycerate
Step 1 of 3: phosphoglycerate dehydrogenase (EC 1.1.1.95); 2-oxoglutarate reductase (EC 1.1.1.399). Genes: E1963_02460 (A0A4R4FGY1)
  (2R)-3-phosphoglycerate + NAD(+) = 3-phosphooxypyruvate + NADH + H(+) [RHEA:12641]
  (R)-2-hydroxyglutarate + NAD(+) = 2-oxoglutarate + NADH + H(+) [RHEA:49612]
Step 2 of 3: phosphoserine transaminase (EC 2.6.1.52). Genes: serC (E1963_02455, A0A4R4FHE0)
  O-phospho-L-serine + 2-oxoglutarate = 3-phosphooxypyruvate + L-glutamate [RHEA:14329]
  4-(phosphooxy)-L-threonine + 2-oxoglutarate = (R)-3-hydroxy-2-oxo-4-phosphooxybutanoate + L-glutamate [RHEA:16573]
